# Cell cycle organisation > cell cycle control > cyclin-dependent regulation > cyclin-dependent protein kinase inhibitor activities > inhibitor (SIM)

Organism: Medicago truncatula
Source: MapMan bin assignment (PLAZA 5.0)

Genes assigned to this bin (24):
Medtr8g005070, Medtr5g080060, Medtr7g062230, Medtr7g060440, Medtr6g005250, Medtr5g096855, Medtr5g086390, Medtr5g033220, Medtr1g442740, Medtr1g052770, Medtr4g056580, Medtr2g084500, Medtr4g021870, Medtr2g011800, Medtr5g080040, Medtr2g038500, Medtr7g092040, Medtr3g061570, Medtr7g091750, Medtr8g069510, Medtr5g043320, Medtr4g127000, Medtr4g063885, Medtr1g090837

Identifier: 13.1.1.3.2
Parent bin: Cell cycle organisation > cell cycle control > cyclin-dependent regulation > cyclin-dependent protein kinase inhibitor activities
